# Cell cycle organisation > cell cycle control > cyclin-dependent regulation > cyclin-dependent protein kinase complex

Organism: Asparagus officinalis
Source: MapMan bin assignment (PLAZA 5.0)

Cell cycle organisation > cell cycle control > cyclin-dependent regulation > cyclin-dependent protein kinase complex > catalytic component CDKA (2):
evm.TU.AsparagusV1_04.2995.V1.1 evm.TU.AsparagusV1_10.995.V1.1

Cell cycle organisation > cell cycle control > cyclin-dependent regulation > cyclin-dependent protein kinase complex > catalytic component CDKB (2):
evm.TU.AsparagusV1_05.1474.V1.1, evm.TU.AsparagusV1_08.3301.V1.1

Cell cycle organisation > cell cycle control > cyclin-dependent regulation > cyclin-dependent protein kinase complex > catalytic component CDKC (1):
evm.TU.AsparagusV1_03.1806.V1.1

Cell cycle organisation > cell cycle control > cyclin-dependent regulation > cyclin-dependent protein kinase complex > catalytic component CDKD (1):
evm.TU.AsparagusV1_07.1796.V1.1

Cell cycle organisation > cell cycle control > cyclin-dependent regulation > cyclin-dependent protein kinase complex > catalytic component CDKE (1):
evm.TU.AsparagusV1_04.931.V1.1

Cell cycle organisation > cell cycle control > cyclin-dependent regulation > cyclin-dependent protein kinase complex > catalytic component CDKF (1):
- evm.TU.AsparagusV1_01.1757.V1.1

Cell cycle organisation > cell cycle control > cyclin-dependent regulation > cyclin-dependent protein kinase complex > catalytic component CDKG (2):
evm.TU.AsparagusV1_04.2001.V1.1, evm.TU.AsparagusV1_09.618.V1.1

Cell cycle organisation > cell cycle control > cyclin-dependent regulation > cyclin-dependent protein kinase complex > scaffolding component CKS (2):
- evm.TU.AsparagusV1_04.3339.V1.1
- evm.TU.AsparagusV1_04.2028.V1.1

Identifier: 13.1.1.2
Parent bin: Cell cycle organisation > cell cycle control > cyclin-dependent regulation
Child terms with annotated genes: Cell cycle organisation > cell cycle control > cyclin-dependent regulation > cyclin-dependent protein kinase complex > catalytic component CDKA (2); Cell cycle organisation > cell cycle control > cyclin-dependent regulation > cyclin-dependent protein kinase complex > catalytic component CDKB (2); Cell cycle organisation > cell cycle control > cyclin-dependent regulation > cyclin-dependent protein kinase complex > catalytic component CDKC (1); Cell cycle organisation > cell cycle control > cyclin-dependent regulation > cyclin-dependent protein kinase complex > catalytic component CDKD (1); Cell cycle organisation > cell cycle control > cyclin-dependent regulation > cyclin-dependent protein kinase complex > catalytic component CDKE (1); Cell cycle organisation > cell cycle control > cyclin-dependent regulation > cyclin-dependent protein kinase complex > catalytic component CDKF (1); Cell cycle organisation > cell cycle control > cyclin-dependent regulation > cyclin-dependent protein kinase complex > catalytic component CDKG (2); Cell cycle organisation > cell cycle control > cyclin-dependent regulation > cyclin-dependent protein kinase complex > scaffolding component CKS (2)
